Organism: Leersia perrieri
Source: PlantRegMap
Method: promoter motif matches that lie in conserved elements or pass the FunTFBS conservation filter

Targets with a functional binding site (FunTFBS) (14):
LPERR01G30690 LPERR02G08280 LPERR10G15740 LPERR03G03200 LPERR01G32020 LPERR12G09430 LPERR07G03370 LPERR12G08620 LPERR10G14590 LPERR01G28790 LPERR12G11110 LPERR01G07510 LPERR07G03460 LPERR02G16800

Targets with a motif in a conserved element (87):
LPERR11G19630, LPERR12G16970, LPERR06G21840, LPERR03G34340, LPERR04G26320, LPERR03G31710, LPERR09G08270, LPERR04G10340, LPERR08G04090, LPERR06G22670, LPERR11G01930, LPERR10G15080, EPlLPEG00000000712, LPERR06G09290, LPERR03G25890, LPERR10G14180, LPERR07G18630, LPERR02G27610, LPERR02G14640, LPERR01G26230, LPERR06G11630, LPERR06G09300, LPERR03G33480, LPERR09G10120, LPERR12G12090,
LPERR10G12350, LPERR03G24950, LPERR01G34570, LPERR11G09250, LPERR04G16190, LPERR05G17900, LPERR04G03470, LPERR08G04080, EPlLPEG00000001542, LPERR10G04090, LPERR12G16060, LPERR11G00460, LPERR07G23640, LPERR10G00680, LPERR01G12310, LPERR03G25300, LPERR02G01750, LPERR01G29730, LPERR04G12730, LPERR06G06060, LPERR03G25900, LPERR08G17000, LPERR03G29770, LPERR11G07790, LPERR12G17050,
LPERR01G30930, LPERR03G10530, LPERR03G00880, LPERR02G09980, LPERR08G01680, LPERR08G06840, LPERR06G05270, LPERR06G01770, LPERR03G01510, LPERR02G18090, LPERR01G34020, LPERR02G30150, LPERR09G02480, LPERR05G12070, LPERR01G37930, LPERR03G08940, EPlLPEG00000001064, LPERR08G13260, LPERR06G03820, LPERR04G13240, LPERR11G01350, LPERR09G01020, LPERR12G01550, LPERR06G08330, LPERR02G27010,
LPERR10G06350, EPlLPEG00000001164, LPERR08G17990, LPERR03G30220, LPERR01G26740, LPERR04G12220, LPERR02G27000, LPERR03G04680, LPERR03G29340, LPERR12G15320, LPERR08G02520, LPERR10G13350

Regulon: LPERR04G18180 targets
